# Citrate cycle (TCA cycle) - Sneathiella marina
KEGG pathway snea00020
Organism: Sneathiella marina (Prokaryotes > Bacteria > Alphaproteobacteria > Sneathiella)
Projected from a reference pathway through KEGG orthologs, so not all of it need apply to this organism.
Class: Metabolism > Carbohydrate metabolism

The citrate cycle (TCA cycle, Krebs cycle) is an important aerobic pathway for the final steps of the oxidation of carbohydrates and fatty acids. The cycle starts with acetyl-CoA, the activated form of acetate, derived from glycolysis and pyruvate oxidation for carbohydrates and from beta oxidation of fatty acids. The two-carbon acetyl group in acetyl-CoA is transferred to the four-carbon compound of oxaloacetate to form the six-carbon compound of citrate. In a series of reactions two carbons in citrate are oxidized to CO2 and the reaction pathway supplies NADH for use in the oxidative phosphorylation and other metabolic processes. The pathway also supplies important precursor metabolites including 2-oxoglutarate. At the end of the cycle the remaining four-carbon part is transformed back to oxaloacetate. According to the genome sequence data, many organisms seem to lack genes for the full cycle, but contain genes for specific segments.

Citrate cycle (TCA cycle, Krebs cycle) (module M00009, complete in this genome)
1. Acetyl-CoA + Oxaloacetate <=> Citrate. Citrate + CoA <=> Acetyl-CoA + H2O + Oxaloacetate (R00351, EC 2.3.3.1). Catalysed by citrate synthase: gltA (NBZ79_10435).
2. Citrate <=> Isocitrate. Citrate <=> cis-Aconitate + H2O (R01325, EC 4.2.1.3). Catalysed by aconitate hydratase A / 2-methylisocitrate dehydratase: acnA (NBZ79_01395). Then: Isocitrate <=> cis-Aconitate + H2O (R01900, EC 4.2.1.3). Catalysed by aconitate hydratase A / 2-methylisocitrate dehydratase: acnA. Alternatively: Citrate <=> Isocitrate (R01324, EC 4.2.1.3). Catalysed by aconitate hydratase A / 2-methylisocitrate dehydratase: acnA.
3. Isocitrate => 2-Oxoglutarate. Isocitrate + NADP+ <=> Oxalosuccinate + NADPH + H+ (R01899, EC 1.1.1.42). Catalysed by isocitrate dehydrogenase: NBZ79_11120. Then: Oxalosuccinate <=> 2-Oxoglutarate + CO2 (R00268, EC 1.1.1.42). Catalysed by isocitrate dehydrogenase: NBZ79_11120. Alternatively: Isocitrate + NADP+ <=> 2-Oxoglutarate + CO2 + NADPH + H+ (R00267, EC 1.1.1.42). Catalysed by isocitrate dehydrogenase: NBZ79_11120.
4. 2-Oxoglutarate + Enzyme N6-(lipoyl)lysine => [Dihydrolipoyllysine-residue succinyltransferase] S-succinyldihydrolipoyllysine. 2-Oxoglutarate + Thiamin diphosphate <=> 3-Carboxy-1-hydroxypropyl-ThPP + CO2 (R00621, EC 1.2.4.2). Catalysed by 2-oxoglutarate dehydrogenase E1 component: NBZ79_01620. Then: 3-Carboxy-1-hydroxypropyl-ThPP + Enzyme N6-(lipoyl)lysine <=> [Dihydrolipoyllysine-residue succinyltransferase] S-succinyldihydrolipoyllysine + Thiamin diphosphate (R03316, EC 1.2.4.2). Catalysed by 2-oxoglutarate dehydrogenase E1 component: NBZ79_01620. Alternatively: 2-Oxoglutarate + Enzyme N6-(lipoyl)lysine <=> [Dihydrolipoyllysine-residue succinyltransferase] S-succinyldihydrolipoyllysine + CO2 (R01700, EC 1.2.4.2). Catalysed by 2-oxoglutarate dehydrogenase E1 component: NBZ79_01620.
5. [Dihydrolipoyllysine-residue succinyltransferase] S-succinyldihydrolipoyllysine <=> Succinyl-CoA + Enzyme N6-(dihydrolipoyl)lysine. Succinyl-CoA + Enzyme N6-(dihydrolipoyl)lysine <=> CoA + [Dihydrolipoyllysine-residue succinyltransferase] S-succinyldihydrolipoyllysine (R02570, EC 2.3.1.61). Catalysed by 2-oxoglutarate dehydrogenase E2 component (dihydrolipoamide succinyltransferase): odhB (NBZ79_01625).
6. Enzyme N6-(dihydrolipoyl)lysine <=> Enzyme N6-(lipoyl)lysine. Enzyme N6-(dihydrolipoyl)lysine + NAD+ <=> Enzyme N6-(lipoyl)lysine + NADH + H+ (R07618, EC 1.8.1.4). Catalysed by dihydrolipoyl dehydrogenase: lpdA (NBZ79_01630), lpdA (NBZ79_10330).
Alternative to steps 4-5: 2-Oxoglutarate <=> Succinyl-CoA. 2 Reduced ferredoxin + Succinyl-CoA + CO2 + 2 H+ <=> 2 Oxidized ferredoxin + 2-Oxoglutarate + CoA (R01197, EC 1.2.7.11, 1.2.7.3). Catalysed by 2-oxoglutarate/2-oxoacid ferredoxin oxidoreductase subunit alpha: NBZ79_03705; 2-oxoglutarate/2-oxoacid ferredoxin oxidoreductase subunit beta: NBZ79_03700.
7. Succinyl-CoA <=> Succinate. ATP + Succinate + CoA <=> ADP + Orthophosphate + Succinyl-CoA (R00405, EC 6.2.1.5). Catalysed by succinyl-CoA synthetase alpha subunit: sucD (NBZ79_01615); succinyl-CoA synthetase beta subunit: sucC (NBZ79_01610).
8. Succinate <=> Fumarate. Quinone + Succinate <=> Hydroquinone + Fumarate (R02164, EC 1.3.5.1). Catalysed by succinate dehydrogenase flavoprotein subunit: sdhA (NBZ79_01575); succinate dehydrogenase iron-sulfur subunit: NBZ79_01580; succinate dehydrogenase cytochrome b subunit: sdhC (NBZ79_01565); succinate dehydrogenase membrane anchor subunit: sdhD (NBZ79_01570).
9. Fumarate <=> (S)-Malate. (S)-Malate <=> Fumarate + H2O (R01082, EC 4.2.1.2). Catalysed by fumarate hydratase, class I: NBZ79_15695.
10. (S)-Malate <=> Oxaloacetate. (S)-Malate + NAD+ <=> Oxaloacetate + NADH + H+ (R00342, EC 1.1.1.37). Catalysed by malate dehydrogenase: mdh (NBZ79_01605).

Pyruvate oxidation, pyruvate => acetyl-CoA (module M00307, complete in this genome)
1. Pyruvate + Thiamin diphosphate => 2-(alpha-Hydroxyethyl)thiamine diphosphate. Pyruvate + Thiamin diphosphate <=> 2-(alpha-Hydroxyethyl)thiamine diphosphate + CO2 (R00014, EC 1.2.4.1). Catalysed by pyruvate dehydrogenase E1 component subunit alpha: pdhA (NBZ79_10345); pyruvate dehydrogenase E1 component subunit beta: NBZ79_10340.
2. 2-(alpha-Hydroxyethyl)thiamine diphosphate + Enzyme N6-(lipoyl)lysine <=> [Dihydrolipoyllysine-residue acetyltransferase] S-acetyldihydrolipoyllysine + Thiamin diphosphate (R03270, EC 1.2.4.1). Catalysed by pyruvate dehydrogenase E1 component subunit alpha: pdhA; pyruvate dehydrogenase E1 component subunit beta: NBZ79_10340.
3. [Dihydrolipoyllysine-residue acetyltransferase] S-acetyldihydrolipoyllysine <=> Acetyl-CoA + Enzyme N6-(dihydrolipoyl)lysine. Acetyl-CoA + Enzyme N6-(dihydrolipoyl)lysine <=> CoA + [Dihydrolipoyllysine-residue acetyltransferase] S-acetyldihydrolipoyllysine (R02569, EC 2.3.1.12). Catalysed by pyruvate dehydrogenase E2 component (dihydrolipoyllysine-residue acetyltransferase): NBZ79_10335.
Alternative to steps 1-3: Pyruvate => Acetyl-CoA. Pyruvate + CoA + NAD+ <=> Acetyl-CoA + CO2 + NADH + H+ (R00209, EC 1.2.1.104). Catalysed by pyruvate dehydrogenase E1 component subunit alpha: pdhA; pyruvate dehydrogenase E1 component subunit beta: NBZ79_10340; dihydrolipoyl dehydrogenase: lpdA; pyruvate dehydrogenase E2 component (dihydrolipoyllysine-residue acetyltransferase): NBZ79_10335. Alternatively: 2 Reduced ferredoxin + Acetyl-CoA + CO2 + 2 H+ <=> 2 Oxidized ferredoxin + Pyruvate + CoA (R01196, EC 1.2.7.11). Catalysed by 2-oxoglutarate/2-oxoacid ferredoxin oxidoreductase subunit alpha: NBZ79_03705; 2-oxoglutarate/2-oxoacid ferredoxin oxidoreductase subunit beta: NBZ79_03700.
4. Enzyme N6-(dihydrolipoyl)lysine <=> Enzyme N6-(lipoyl)lysine. Reaction R07618 (lpdA), as in step 6 of module M00009.

Further reactions
Oxaloacetate => Phosphoenolpyruvate. ATP + Oxaloacetate <=> ADP + Phosphoenolpyruvate + CO2 (R00341, EC 4.1.1.49). Catalysed by phosphoenolpyruvate carboxykinase (ATP): NBZ79_19470.

Compounds on the reference map, across all species
Pyruvate; Acetyl-CoA; 2-Oxoglutarate; Oxaloacetate; Succinate; Thiamin diphosphate; Phosphoenolpyruvate; Succinyl-CoA; Fumarate; (S)-Malate; Citrate; Isocitrate; cis-Aconitate; 2-(alpha-Hydroxyethyl)thiamine diphosphate; Oxalosuccinate; 3-Carboxy-1-hydroxypropyl-ThPP; Enzyme N6-(lipoyl)lysine; Enzyme N6-(dihydrolipoyl)lysine; [Dihydrolipoyllysine-residue succinyltransferase] S-succinyldihydrolipoyllysine; [Dihydrolipoyllysine-residue acetyltransferase] S-acetyldihydrolipoyllysine

Modules complete in this genome
Citrate cycle, first carbon oxidation, oxaloacetate => 2-oxoglutarate (M00010)
Citrate cycle, second carbon oxidation, 2-oxoglutarate => oxaloacetate (M00011)
Gluconeogenesis, oxaloacetate => fructose-6P (M00003)
Citrate cycle (TCA cycle, Krebs cycle) (M00009)
Pyruvate oxidation, pyruvate => acetyl-CoA (M00307)

Related pathways
Glycolysis / Gluconeogenesis; Ascorbate and aldarate metabolism; Fatty acid biosynthesis; Fatty acid degradation; Oxidative phosphorylation; Arginine biosynthesis; Alanine, aspartate and glutamate metabolism; Valine, leucine and isoleucine degradation; Tyrosine metabolism; D-Amino acid metabolism; Glyoxylate and dicarboxylate metabolism
